One subsystem of EMBL GEMs Treponema lecithinolyticum ATCC 700332, a genome-scale metabolic model of Treponema lecithinolyticum ATCC 700332: 4 reactions and 4 genes.
The model file names no subsystems; reactions are grouped by the subsystem or pathway that their identifiers have in BiGG, VMH, KEGG or MetaCyc, so a group may be only a fragment of its pathway.

- FAD + Glycerol 3-phosphate → Dihydroxyacetone phosphate + FADH2 in the cytosol. Glycerol-3-phosphate dehydrogenase (FAD) (EC 1.1.99.5), encoded by HMPREF9193_RS03810.
- Myo-Inositol + NAD+ → H+ + NADH + 2-Inosose in the cytosol. Inositol 2-dehydrogenase (EC 1.1.1.18), encoded by HMPREF9193_RS09665.
- CoA + Pyruvate + Ferredoxin (oxidized form 4:2) → Acetyl-CoA + CO2 + H+ + Ferredoxin (reduced form 4:2) in the cytosol. Pyruvate synthase, encoded by nifJ.
- ATP + Phosphate + Pyruvate → AMP + H+ + Phosphoenolpyruvate + Diphosphate in the cytosol. Pyruvate,phosphate dikinase. (EC 2.7.9.1), encoded by ppdK.

Genes: HMPREF9193_RS03810, HMPREF9193_RS09665, nifJ, ppdK

Subsystem: Central Metabolism